Organism: Paucilactobacillus wasatchensis. Proteins placed by automatic annotation (unreviewed entries).

Sub-pathway: CoA from (R)-pantothenate
Step 1 of 5: pantothenate kinase (EC 2.7.1.33). Genes: coaA (WDC_1204, A0A0D1A5Q2)
  (R)-pantothenate + ATP = (R)-4'-phosphopantothenate + ADP + H(+) [RHEA:16373]
Step 3 of 5: phosphopantothenoylcysteine decarboxylase (EC 4.1.1.36); phosphopantothenate--cysteine ligase (CTP) (EC 6.3.2.5). Genes: coaBC (WDC_0961, A0A0D1A9L9)
  N-[(R)-4-phosphopantothenoyl]-L-cysteine + H(+) = (R)-4'-phosphopantetheine + CO2 [RHEA:16793]
  (R)-4'-phosphopantothenate + L-cysteine + CTP = N-[(R)-4-phosphopantothenoyl]-L-cysteine + CMP + diphosphate + H(+) [RHEA:19397]
Step 4 of 5: pantetheine-phosphate adenylyltransferase (EC 2.7.7.3). Genes: coaD (WDC_1686, A0A0D1A4V6)
  (R)-4'-phosphopantetheine + ATP + H(+) = 3'-dephospho-CoA + diphosphate [RHEA:19801]
Step 5 of 5: dephospho-CoA kinase (EC 2.7.1.24). Genes: coaE (WDC_0278, A0A0D1ABN8)
  3'-dephospho-CoA + ATP = ADP + CoA + H(+) [RHEA:18245]

Pathway: coenzyme A biosynthesis (cofactor biosynthesis) in Paucilactobacillus wasatchensis.
